Organism: Azoarcus indigens. Proteins placed by automatic annotation (unreviewed entries).

Member. Genes: C7389_1117 (A0A4R6DXX0)
  C-terminal L-cysteinyl-[HypE protein] + carbamoyl phosphate + ATP + H2O = C-terminal S-carboxamide-L-cysteinyl-[HypE protein] + AMP + phosphate + diphosphate + H(+) [RHEA:55636]

Pathway: [NiFe] hydrogenase maturation (protein modification) in Azoarcus indigens.
